EMBL GEMs Richelia intracellularis HH01: 4 hydroxyphenylacetate catabolism
Organism: Richelia intracellularis HH01
4 reactions and 1 gene.
The model file names no subsystems; reactions are grouped by the subsystem or pathway that their identifiers have in BiGG, VMH, KEGG or MetaCyc, so a group may be only a fragment of its pathway.

reaction | equation | compartment | EC | gene rule | PMID
4 hydroxyphenylacetate 3 monooxygenase FADH2 | FADH2 + O2 + 4-Hydroxyphenylacetate -> FAD + H2O + 3-4-Dihydroxyphenylacetate | cytosol | 1.14.14.9 | - | -
3 4 dihydroxyphenylacetate 2 3 dioxygenase | O2 + 3-4-Dihydroxyphenylacetate -> H+ + 2-Hydroxy-5-carboxymethylmuconate-Semialdehyde | cytosol | 1.13.11.15 | - | -
5 carboxymethyl 2 hydroxymuconate delta isomerase | 5-Carboxymethyl-2-hydroxymuconate -> 5-Carboxy-2-oxohept-3-enedioate | cytosol | 5.3.3.10 | - | -
5 carboxy 2 oxohept 3 enedioate decarboxylation | H+ + 5-Carboxy-2-oxohept-3-enedioate -> CO2 + 2-Hydroxyhepta-2-4-dienedioate | cytosol | - | WP_044304955.1 | -